Non-phosphorylated Entner-Doudoroff pathway in Terasakiella SH-1

Genome GCF_004564135.1 (Alphaproteobacteria); 4 of 11 orthologous groups present.

- Gdh, Glucose 1-dehydrogenase (COG1063; EC 1.1.1.47): E4K71_RS03215 (WP_135076478.1, 342 aa)
  (1) D-glucose + NADP(+) = D-glucono-1,5-lactone + NADPH + H(+). (2) D-glucose + NAD(+) = D-glucono-1,5-lactone + NADH + H(+)
- Gnl, Gluconolactonase (COG3386; EC 3.1.1.17): E4K71_RS16405 (WP_135081401.1, 295 aa)
  D-glucono-1,5-lactone + H2O = D-gluconate + H(+)
- Gad, Gluconate dehydratase (COG4948; EC 4.2.1.39): E4K71_RS03210 (WP_135076475.1, 367 aa), E4K71_RS04365 (WP_135077106.1, 363 aa), E4K71_RS10750 (WP_135079419.1, 387 aa)
  D-gluconate = 2-dehydro-3-deoxy-D-gluconate + H2O
- GckA, Glycerate 2-kinase (COG2379; EC 2.7.1.165): E4K71_RS09440 (WP_135078947.1, 421 aa)
  (R)-glycerate + ATP = (2R)-2-phosphoglycerate + ADP + H(+)
Not found in this genome: Gld (COG2303), GntK (COG3265), GntF (COG1070), CutA (COG1529), CutB (COG1319), CutC (COG2080), GarK (COG1929)
